Organism: Aspergillus candidus. Proteins placed by automatic annotation (unreviewed entries).

Member: enoyl-CoA hydratase 2 (EC 4.2.1.119); (3R)-hydroxyacyl-CoA dehydrogenase (EC 1.1.1.n12). Genes: BDW47DRAFT_88522 (A0A2I2FIQ0)
  a (3R)-3-hydroxyacyl-CoA = a (2E)-enoyl-CoA + H2O [RHEA:26526]
  a (3R)-3-hydroxyacyl-CoA + NAD(+) = a 3-oxoacyl-CoA + NADH + H(+) [RHEA:32711]
Other members. Genes: BDW47DRAFT_133561 (A0A2I2F3K2), BDW47DRAFT_133696 (A0A2I2FKZ1)

Pathway: fatty acid beta-oxidation (lipid metabolism) in Aspergillus candidus.
